Organism: Tsukamurella conjunctivitidis. Proteins placed by automatic annotation (unreviewed entries).

Member: ethanolamine ammonia-lyase (EC 4.3.1.7). Genes: eutC (FK530_16500, A0A5C5RXF0), eutB (FK530_16495, A0A5C5RXF9)
  ethanolamine = acetaldehyde + NH4(+) [RHEA:15313]

Pathway: ethanolamine degradation (amine and polyamine degradation) in Tsukamurella conjunctivitidis.
